nitrate reduction II (assimilatory)

Organism: Coccomyxa subellipsoidea C-169
Source: CsubellipsoideaCyc 1.0 (computationally predicted pathway/genome database)

Reactions in order:
1. H+ + nitrate + NADH => nitrite + H2O + NAD+ (EC 1.7.1.1; NITRATE-REDUCTASE-NADH-RXN)
   enzyme: nitrate reductase, encoded by 37154, 53001, 29226; evidence: computational
2. nitrite + 6 reduced ferredoxin [iron-sulfur] cluster + 8 H+ => ammonium + 2 H2O + 6 oxidized ferredoxin [iron-sulfur] cluster (EC 1.7.7.1; FERREDOXIN--NITRITE-REDUCTASE-RXN)
   enzyme: ferredoxin--nitrite reductase, encoded by 29833; evidence: computational
3. ammonium + L-glutamate + ATP => H+ + L-glutamine + ADP + phosphate (EC 6.3.1.2; GLUTAMINESYN-RXN)
   enzyme: glutamine synthetase, encoded by 30043, 23194, 4616, 31742, 23517; evidence: computational

Genes (9): 37154, 53001, 29226, 29833, 30043, 23194, 4616, 31742, 23517

Identifier: PWY-381
Synonyms: nitrate assimilation
Pathway class: Nitrate Reduction
Evidence: computational

Summary:
Supporting evidence for this pathway in Coccomyxa subellipsoidea C-169: This pathway is on the list of Common Viridiplantae Pathways, which includes pathways that are thought to be present in all or most Viridiplantae species including algae. 

Summary from MetaCyc:

In plants and algae nitrate is an important source of nitrogen. Nitrate assimilation begins with the uptake of nitrate from the soil by the root. Root epidermal and cortical cells are the first to actively transport nitrate into their cytosols. Nitrate then crosses the endodermis of the root and is released into the xylem. After long distance transport up the xylem, nitrate is again actively transported into the cells of the leaf. Once in the cell, nitrate can be stored in the vacuole (due to toxicity) or reduced to nitrite by the enzyme nitrate reductase (NR).

Four classes of nitrate reductases are known - a eukaryotic class, and three prokaryotic classes. The eukaryotic nitrate reductases are found in plants, algae and fungi, and are involved in assimilation of nitrate. They are composed of two identical subunits, and contain a MoO2-molybdopterin cofactor and an FAD prosthetic group. In general, plant enzymes prefer NADH as the electron donor (E.C. 1.7.1.1) and fungal enzymes prefer NADPH (E.C. 1.7.1.3), although some enzymes were reported to accept either of these compounds (E.C. 1.7.1.2) [PMID 14209328]. Example for eukaryotic enzymes include the assimilatory nitrate reductase (NADH) from Arabidopsis thaliana and the assimilatory nitrate reductase (NADPH) from Neurospora crassa. 

Nitrite is transported into the chloroplast, where it is reduced to ammonia by nitrite reductase (NiR). The final step of the pathway is the incorporation of ammonia into glutamine by glutamine synthetase.
